MapMan bin: Phytohormone action > strigolactone > biosynthesis
Species: Petunia axillaris
Database: MapMan bin assignment (PLAZA 5.0)
Identifier: 11.9.1
Parent bin: Phytohormone action > strigolactone
Child terms with annotated genes: Phytohormone action > strigolactone > biosynthesis > carotenoid cleavage dioxygenase (CCD7) (1); Phytohormone action > strigolactone > biosynthesis > carotenoid cleavage dioxygenase (CCD8) (1); Phytohormone action > strigolactone > biosynthesis > monooxygenase (MAX1) (1); Phytohormone action > strigolactone > biosynthesis > oxidoreductase (LBO) (1)

Phytohormone action > strigolactone > biosynthesis > carotenoid cleavage dioxygenase (CCD7) (1):
Peaxi162Scf00377g00829

Phytohormone action > strigolactone > biosynthesis > carotenoid cleavage dioxygenase (CCD8) (1):
Peaxi162Scf00227g00714

Phytohormone action > strigolactone > biosynthesis > monooxygenase (MAX1) (1):
Peaxi162Scf00327g00049

Phytohormone action > strigolactone > biosynthesis > oxidoreductase (LBO) (1):
Peaxi162Scf00386g00313
